Pyrimidine catabolism in Lachnospiraceae nov ERR1203967
Subsystem of AGORA2 Lachnospiraceae nov ERR1203967, a genome-scale metabolic model of Lachnospiraceae nov ERR1203967, version 2.01. It holds 11 reactions and 6 genes.
Reactions are grouped by the subsystem they have in other AGORA2 strains.

- dCMP + H2O + H+ <-> dUMP + Ammonium in the cytoplasm. DCMP Deaminase (EC 3.5.4.12), encoded by ERR1203967.contigs.RAST.CDS.1522. Rhea 22927; KEGG R01663; MetaNetX MNXR97185.
- dUMP + H2O -> Deoxyuridine + phosphate in the cytoplasm. 5-Nucleotidase (dUMP) (EC 3.1.3.5, 3.1.3.89), encoded by ERR1203967.contigs.RAST.CDS.2578. Rhea 29358; KEGG R02102; MetaNetX MNXR102028.
- dUTP + H2O -> dUMP + H+ + Diphosphate in the cytoplasm. DUTP Diphosphatase (EC 3.6.1.-, 3.6.1.23, 3.6.1.9), encoded by ERR1203967.contigs.RAST.CDS.2614. Rhea 10251; KEGG R02100; MetaNetX MNXR97822.
- dCMP + H2O -> Deoxycytidine + phosphate in the cytoplasm. 5-Nucleotidase (dCMP) (EC 3.1.3.5, 3.1.3.89), encoded by ERR1203967.contigs.RAST.CDS.2578. Rhea 29366; KEGG R01664; MetaNetX MNXR102033.
- Deoxycytidine + H2O + H+ -> Deoxyuridine + Ammonium in the cytoplasm. Deoxycytidine Deaminase (EC 3.5.4.5), encoded by ERR1203967.contigs.RAST.CDS.1197. Rhea 13436; KEGG R02485; MetaNetX MNXR97207.
- CMP + H2O -> Cytidine + phosphate in the cytoplasm. 5-Nucleotidase (CMP) (EC 3.1.3.5, 3.1.3.91), encoded by ERR1203967.contigs.RAST.CDS.2578. Rhea 29370; KEGG R00511; MetaNetX MNXR102034.
- Cytidine + H2O + H+ -> Ammonium + Uridine in the cytoplasm. Cytidine Deaminase (EC 3.5.4.5), encoded by ERR1203967.contigs.RAST.CDS.1197. Rhea 16072; KEGG R01878; MetaNetX MNXR97039.
- phosphate + Uridine <-> alpha-D-Ribose 1-phosphate + uracil in the cytoplasm. Pyrimidine-Nucleoside Phosphorylase (Uracil) (EC 2.4.2.2, 2.4.2.3), encoded by ERR1203967.contigs.RAST.CDS.20. Rhea 24391; KEGG R01876; MetaNetX MNXR103377.
- dTMP + H2O -> phosphate + Thymidine in the cytoplasm. 5-Nucleotidase (dTMP) (EC 3.1.3.35, 3.1.3.5, 3.1.3.89), encoded by ERR1203967.contigs.RAST.CDS.2578. Rhea 11083; KEGG R01569; MetaNetX MNXR102035.
- H2O + P1,P4-Bis(5-uridyl) tetraphosphate; UppppU <-> 2 H+ + UMP + UTP in the cytoplasm. P1,P4-Bis(5-nucleosyl)-tetraphosphate nucleotidohydrolase (EC 3.6.1.17), encoded by ERR1203967.contigs.RAST.CDS.2915. MetaNetX MNXR73713.
- H2O + UMP -> phosphate + Uridine in the cytoplasm. 5-Nucleotidase (UMP) (EC 3.1.3.5), encoded by ERR1203967.contigs.RAST.CDS.2578. Rhea 29362; KEGG R00963; MetaNetX MNXR102032.